RNA polymerase in Candidatus Hydrogenisulfobacillus filiaventi

Genome GCA_902809825.1 (Clostridia); 7 of 16 orthologous groups present.

- RpoA, DNA-directed RNA polymerase, alpha subunit/40 kD subunit (COG0202): R50_2423 (CAB1129920.1, 315 aa)
- RpoB, DNA-directed RNA polymerase, beta subunit/140 kD subunit (COG0085): R50_2459 (CAB1129956.1, 1215 aa)
- RpoC, DNA-directed RNA polymerase, beta' subunit/160 kD subunit (COG0086): R50_2458 (CAB1129955.1, 1161 aa)
- RpoD, DNA-directed RNA polymerase, sigma subunit (sigma70/sigma32) (COG0568): R50_2114 (CAB1129611.1, 380 aa)
- RpoE, DNA-directed RNA polymerase specialized sigma subunit, sigma24 family (COG1595): R50_0218 (CAB1127724.1, 220 aa), R50_1340 (CAB1128846.1, 167 aa), R50_2239 (CAB1129736.1, 201 aa), R50_2483 (CAB1129980.1, 224 aa)
- RpoE, DNA-directed RNA polymerase, delta subunit (COG3343): R50_2664 (CAB1130153.1, 99 aa)
- RpoZ, DNA-directed RNA polymerase, subunit K/omega (COG1758): R50_1025 (CAB1128531.1, 69 aa)
Not found in this genome: RpoEps (COG5503), RpoF (COG1460), RpoN (COG1508), FliA (COG1191), RPB5 (COG2012), RPB7 (COG1095), RPB9 (COG1594), RPB11 (COG1761), RPC10 (COG1996)
